Organism: Capnocytophaga felis. Proteins placed by automatic annotation (unreviewed entries).

Sub-pathway: protein N(6)-(lipoyl)lysine from octanoyl-[acyl-carrier-protein]
Step 1 of 2: lipoyl(octanoyl) transferase (EC 2.3.1.181). Genes: lipB (RCZ01_03910, A0A5M4B681)
  octanoyl-[ACP] + L-lysyl-[protein] = N(6)-octanoyl-L-lysyl-[protein] + holo-[ACP] + H(+) [RHEA:17665]
Step 2 of 2: lipoyl synthase (EC 2.8.1.8). Genes: lipA (RCZ01_01200, A0A5M4B5J2)
  [[Fe-S] cluster scaffold protein carrying a second [4Fe-4S](2+) cluster] + N(6)-octanoyl-L-lysyl-[protein] + 2 oxidized [2Fe-2S]-[ferredoxin] + 2 S-adenosyl-L-methionine + 4 H(+) = [[Fe-S] cluster scaffold protein] + N(6)-[(R)-dihydrolipoyl]-L-lysyl-[protein] + 4 Fe(3+) + 2 hydrogen sulfide + 2 5'-deoxyadenosine + 2 L-methionine + 2 reduced [2Fe-2S]-[ferredoxin] [RHEA:16585]

Pathway: protein lipoylation via endogenous pathway (protein modification) in Capnocytophaga felis.
